Pentose phosphate pathway in Aureobasidium pullulans EXF-150

Class: Carbohydrate degradation. Proteins placed by automatic annotation (unreviewed entries).

Sub-pathway: D-ribose 5-phosphate from D-ribulose 5-phosphate (non-oxidative stage)
Step 1 of 1: ribose-5-phosphate isomerase (EC 5.3.1.6). Genes: M438DRAFT_344661 (A0A074XNN4)
  aldehydo-D-ribose 5-phosphate = D-ribulose 5-phosphate [RHEA:14657]

Sub-pathway: D-glyceraldehyde 3-phosphate and beta-D-fructose 6-phosphate from D-ribose 5-phosphate and D-xylulose 5-phosphate (non-oxidative stage)
Step 2 of 3: transaldolase (EC 2.2.1.2). Genes: M438DRAFT_349130 (A0A074X8T7), M438DRAFT_330710 (A0A074XVW4)
  D-sedoheptulose 7-phosphate + D-glyceraldehyde 3-phosphate = D-erythrose 4-phosphate + beta-D-fructose 6-phosphate [RHEA:17053]

Sub-pathway: D-ribulose 5-phosphate from D-glucose 6-phosphate (oxidative stage)
Step 1 of 3: glucose-6-phosphate dehydrogenase (NADP(+)) (EC 1.1.1.49); glucose-6-phosphate dehydrogenase [NAD(P)(+)] (EC 1.1.1.363). Genes: M438DRAFT_349004 (A0A074X958)
  D-glucose 6-phosphate + NADP(+) = 6-phospho-D-glucono-1,5-lactone + NADPH + H(+) [RHEA:15841]
Step 2 of 3: 6-phosphogluconolactonase (EC 3.1.1.31). Genes: M438DRAFT_344353 (A0A074YGC9)
  6-phospho-D-glucono-1,5-lactone + H2O = 6-phospho-D-gluconate + H(+) [RHEA:12556]
Step 3 of 3: phosphogluconate dehydrogenase (NADP(+)-dependent, decarboxylating) (EC 1.1.1.44). Genes: M438DRAFT_349121 (A0A074XDJ3), M438DRAFT_347729 (A0A074XE93)
  6-phospho-D-gluconate + NADP(+) = D-ribulose 5-phosphate + CO2 + NADPH [RHEA:10116]

Sub-pathway: D-xylulose 5-phosphate from D-ribulose 5-phosphate (non-oxidative stage)
Step 1 of 1: ribulose-phosphate 3-epimerase (EC 5.1.3.1). Genes: M438DRAFT_344960 (A0A074XRU1)
  D-ribulose 5-phosphate = D-xylulose 5-phosphate [RHEA:13677]
